Organism: Mycobacterium hiberniae. Proteins placed by automatic annotation (unreviewed entries).

Sub-pathway: D-glyceraldehyde 3-phosphate and beta-D-fructose 6-phosphate from D-ribose 5-phosphate and D-xylulose 5-phosphate (non-oxidative stage)
Step 2 of 3: transaldolase (EC 2.2.1.2). Genes: tal (MHIB_17110, A0A7I7X374)
  D-sedoheptulose 7-phosphate + D-glyceraldehyde 3-phosphate = D-erythrose 4-phosphate + beta-D-fructose 6-phosphate [RHEA:17053]

Sub-pathway: D-ribulose 5-phosphate from D-glucose 6-phosphate (oxidative stage)
Step 1 of 3: glucose-6-phosphate dehydrogenase (NADP(+)) (EC 1.1.1.49); glucose-6-phosphate dehydrogenase [NAD(P)(+)] (EC 1.1.1.363). Genes: zwf2 (MHIB_17120, A0A7I7X0S3)
  D-glucose 6-phosphate + NADP(+) = 6-phospho-D-glucono-1,5-lactone + NADPH + H(+) [RHEA:15841]
Step 2 of 3: 6-phosphogluconolactonase (EC 3.1.1.31). Genes: pgl (MHIB_17140, A0A7I7X0L7)
  6-phospho-D-glucono-1,5-lactone + H2O = 6-phospho-D-gluconate + H(+) [RHEA:12556]
Step 3 of 3: phosphogluconate dehydrogenase (NADP(+)-dependent, decarboxylating) (EC 1.1.1.44). Genes: MHIB_14140 (A0A7I7WZQ5)
  6-phospho-D-gluconate + NADP(+) = D-ribulose 5-phosphate + CO2 + NADPH [RHEA:10116]

Pathway: pentose phosphate pathway (carbohydrate degradation) in Mycobacterium hiberniae.
